Photosynthesis > photophosphorylation > ATP synthase complex > peripheral CF1 subcomplex > subunit delta
Magnolia biondii, MapMan bin assignment (PLAZA 5.0)

Identifier: 1.1.9.2.4
Parent bin: Photosynthesis > photophosphorylation > ATP synthase complex > peripheral CF1 subcomplex

Genes assigned to this bin (1):
- MBI05_g36578_MAGBIO
